Biotin metabolism - Trueperella pecoris
KEGG pathway tpec00780
Organism: Trueperella pecoris (Prokaryotes > Bacteria > Actinomycetota > Trueperella)
Projected from a reference pathway through KEGG orthologs, so not all of it need apply to this organism.
Class: Metabolism > Metabolism of cofactors and vitamins

Biotin (vitamin H or vitamin B7) is the essential cofactor of biotin-dependent carboxylases, such as pyruvate carboxylase and acetyl-CoA carboxylase. Mammals cannot synthesize biotin, while in bacteria, fungi, and plants it is synthesized from pimelate thioester through different pathways. In E. coli and many organisms, pimelate thioester is derived from malonyl-ACP. The pathway starts with the methylation to malonyl-ACP methyl ester, followed by the fatty acid chain elongation cycle to form pimeloyl-ACP methyl ester, which is then demethylated to form pimeloyl-ACP. Pimeloyl-ACP is converted to biotin through the final four steps in the biotin bicyclic ring assembly, which are conserved among biotin-producing organisms. In B. subtilis, biotin is derived from pimeloyl-ACP formed by oxidative cleavage of long-chain acyl-ACPs. Some bacteria synthesize biotin from pimeloyl-CoA derived from pimelate. Biotin is covalently attached to biotin-dependent carboxylase by biotin protein ligase, also known as holocarboxylase synthase in mammals, to form an active holocarboxylase. After degradation of the biotinylated carboxylase into biocytin, it is further degraded by biotinidase to release free biotin, which is recycled in holocarboxylase synthesis. Biotin is catabolized by beta-oxidation of the valeric acid side chain or oxidation of sulfur in the heterocyclic ring.

Reactions
* Biotin => Biotinyl-5'-AMP. ATP + Biotin <=> Diphosphate + Biotinyl-5'-AMP (R01074, EC 6.3.4.15). Catalysed by BirA family transcriptional regulator, biotin operon repressor / biotin---[acetyl-CoA-carboxylase] ligase: HLG82_02755.
* Biotinyl-5'-AMP => Holo-[carboxylase]. Biotinyl-5'-AMP + Apo-[carboxylase] <=> AMP + Holo-[carboxylase] (R05145, EC 6.3.4.15). Catalysed by BirA family transcriptional regulator, biotin operon repressor / biotin---[acetyl-CoA-carboxylase] ligase: HLG82_02755.

Compounds on the reference map, across all species
L-Lysine; Urea; Biotin; 7,8-Diaminononanoate; Pimeloyl-CoA; 8-Amino-7-oxononanoate; Malonyl-[acyl-carrier protein]; Biotinyl-CoA; Dethiobiotin; Pimelate; Biocytin; Biotinyl-5'-AMP; Holo-[carboxylase]; Malonyl-[acp] methyl ester; Pimeloyl-[acyl-carrier protein]; Pimeloyl-[acyl-carrier protein] methyl ester; 3-Ketoglutaryl-[acp] methyl ester; 3-Hydroxyglutaryl-[acp] methyl ester; Enoylglutaryl-[acp] methyl ester; Glutaryl-[acp] methyl ester; 3-Ketopimeloyl-[acp] methyl ester; 3-Hydroxypimeloyl-[acp] methyl ester; Enoylpimeloyl-[acp] methyl ester; Bisnorbiotin; Tetranorbiotin; Biotin sulfoxide; Biotin sulfone; Long-chain acyl-[acyl-carrier protein]; 8-Amino-7-(carboxyamino)nonanoate

Related pathways
* Fatty acid biosynthesis; Lysine degradation
